Putative Transporters in Streptomyces glaucescens GLA O
Subsystem of EMBL GEMs Streptomyces glaucescens GLA O, a genome-scale metabolic model of Streptomyces glaucescens GLA O. It holds 3 reactions and 2 genes.
The model file names no subsystems; reactions are grouped by the subsystem or pathway that their identifiers have in BiGG, VMH, KEGG or MetaCyc, so a group may be only a fragment of its pathway.

- D-Glucarate [extracellular space] + H+ [extracellular space] <=> D-Glucarate [cytosol] + H+ [cytosol]. D-glucarate transport via proton symport, reversible, encoded by WP_043502567.1.
- 3-hydroxycinnamic acid [extracellular space] + H+ [extracellular space] <=> 3-hydroxycinnamic acid [cytosol] + H+ [cytosol]. 3-hydroxycinnamic acid transport via proton symport, reversible, encoded by WP_099052797.1.
- 3-(3-hydroxy-phenyl)propionate [extracellular space] + H+ [extracellular space] <=> 3-(3-hydroxy-phenyl)propionate [cytosol] + H+ [cytosol]. 3-(3-hydroxyphenyl)propionate transport via proton symport, reversible, encoded by WP_099052797.1.